Weissella cibaria NH9449

Carbohydrate-active enzymes of this genome, by CAZy family (locus or protein name [GenBank protein]).
Taxonomy ID: 137591
Lineage: cellular organisms; Bacteria; Bacillati; Bacillota; Bacilli; Lactobacillales; Lactobacillaceae; Weissella
Glycoside Hydrolases (GH) in 29 proteins; GlycosylTransferases (GT) in 38 proteins; Carbohydrate Esterases (CE) in 1 proteins; Carbohydrate-Binding Modules (CBM) in 8 proteins

GH1 (9): IDM39_12075 [UOX36758.1]; IDM39_10380 [UOX36474.1]; IDM39_12070 [UOX36757.1]; IDM39_07215 [UOX35910.1]; IDM39_12495 (AscB) [UOX36825.1]; IDM39_00865 [UOX36907.1]; IDM39_05080 [UOX37653.1]; IDM39_05065 [UOX37650.1]; IDM39_11545 [UOX36670.1]
GH2 (1): IDM39_07270 [UOX35921.1]
GH8 (1): IDM39_01835 [UOX37075.1]
GH13 (1): IDM39_12310 (fragment) [UOX36792.1]
GH25 (3): IDM39_08900 [UOX36221.1]; IDM39_04915 [UOX37621.1]; IDM39_07915 [UOX36040.1]
GH31 (1): IDM39_11640 (YicI) [UOX36686.1]
GH32 (1): IDM39_06210 [UOX37848.1]
GH42 (1): IDM39_00900 [UOX36914.1]
GH43 (1): IDM39_01735 [UOX37061.1]
GH65 (2): IDM39_10185 [UOX36440.1]; IDM39_06710 [UOX35821.1]
GH70 (2): IDM39_00395 [UOX35813.1]; IDM39_06820 [UOX37987.1]
GH73 (4): IDM39_04065 [UOX37461.1]; IDM39_07925 [UOX36041.1]; IDM39_06915 [UOX35856.1]; IDM39_07865 [UOX36030.1]
GH170 (1): IDM39_12360 [UOX36800.1]
GHnc (1): IDM39_07820 [UOX36021.1]
GT2 (16): IDM39_01935 [UOX37094.1]; IDM39_01470 [UOX37018.1]; IDM39_07855 [UOX36028.1]; IDM39_07990 [UOX36053.1]; IDM39_01945 [UOX37096.1]; IDM39_08000 [UOX36055.1]; IDM39_07845 [UOX36026.1]; IDM39_12100 [UOX36763.1]; IDM39_07665 [UOX35993.1]; IDM39_04330 [UOX37512.1]; IDM39_07840 [UOX36025.1]; IDM39_07935 [UOX36043.1]; IDM39_07650 [UOX35990.1]; IDM39_01950 [UOX37097.1]; IDM39_08150 [UOX36082.1]; IDM39_01955 [UOX37098.1]
GT4 (11): IDM39_03625 (fragment) [UOX37395.1]; IDM39_11890 [UOX38039.1]; IDM39_03620 [UOX37394.1]; IDM39_09375 [UOX36296.1]; IDM39_07675 [UOX35994.1]; IDM39_01930 (fragment) [UOX37093.1]; IDM39_01910 (fragment) [UOX37089.1]; IDM39_11895 [UOX36724.1]; IDM39_01925 (fragment) [UOX37092.1]; IDM39_09370 [UOX36295.1]; IDM39_11500 [UOX36661.1]
GT5 (1): IDM39_12320 (GlgA) [UOX36794.1]
GT28 (1): IDM39_04405 (MurG) [UOX37526.1]
GT32 (1): IDM39_08015 [UOX36058.1]
GT35 (1): IDM39_12315 [UOX36793.1]
GT51 (3): IDM39_07010 [UOX35872.1]; IDM39_08345 [UOX36117.1]; IDM39_00975 [UOX36927.1]
GT111 (1): IDM39_07885 [UOX36034.1]
GT119 (2): IDM39_06590 [UOX37922.1]; IDM39_10865 [UOX36551.1]
GT122 (1): IDM39_01915 [UOX37090.1]
CE9 (1): IDM39_10810 (NagA) [UOX36542.1]
CBM50 (7): IDM39_08240 [UOX36098.1]; IDM39_03180 [UOX37315.1]; IDM39_04970 [UOX37632.1]; IDM39_04120 [UOX37471.1]; IDM39_03175 [UOX37314.1]; IDM39_03170 [UOX37313.1]; IDM39_09830 [UOX38020.1]
CBM50+CBM50 (1): IDM39_03040 [UOX37287.1]